Organism: Marinobacter adhaerens. Proteins placed by automatic annotation (unreviewed entries).

Sub-pathway: pyridoxal 5'-phosphate from pyridoxine 5'-phosphate
Step 1 of 1: pyridoxal 5'-phosphate synthase (EC 1.4.3.5). Genes: pdxH (HLV39_10950, A0A851HQK0)
  pyridoxine 5'-phosphate + O2 = pyridoxal 5'-phosphate + H2O2 [RHEA:15149]
  pyridoxamine 5'-phosphate + O2 + H2O = pyridoxal 5'-phosphate + H2O2 + NH4(+) [RHEA:15817]

Pathway: pyridoxal 5'-phosphate salvage (cofactor metabolism) in Marinobacter adhaerens.
